Gemmobacter-aquarius (paromita98/RECONSTRUCTION-OF-GENOME-SCALE-METABOLIC-MODEL): acetaldehyde biosynthesis II
Organism: Paragemmobacter aquarius
4 reactions and 1 gene.

- H+ + Pyruvate + TPP -> CO2 + 2-Hydroxyethyl-ThPP in the cytosol. pyruvate:thiamin diphosphate acetaldehydetransferase (decarboxylating) (EC 2.2.1.6, 4.1.3.18), encoded by NZ_CP028918_1_1939877_1941601.
- TPP + Acetaldehyde <-> 2-Hydroxyethyl-ThPP in the cytosol. rxn00544 (EC 4.1.1.1), no gene assigned.
- H+ + Pyruvate -> CO2 + Acetaldehyde in the cytosol. pyruvate carboxy-lyase (acetaldehyde-forming) (EC 4.1.1.1), no gene assigned.
- H+ + 4MOP -> CO2 + 3-Methylbutanal in the cytosol. 4-Methyl-2-oxopentanoate decarboxylase (EC 4.1.1.1), no gene assigned.